Pyridoxal phosphate biosynthesis in Kluyvera intermedia NCTC12125

Genome GCF_900635475.1 (Gammaproteobacteria); 5 of 8 orthologous groups present.

- PdxB, 4-phosphoerythronate dehydrogenase (COG1052; EC 1.1.1.290): EL028_RS06935 (WP_062777630.1, 329 aa), EL028_RS13390 (WP_062772268.1, 316 aa), EL028_RS18045 (WP_062775771.1, 324 aa)
  4-phospho-D-erythronate + NAD(+) = (R)-3-hydroxy-2-oxo-4-phosphooxybutanoate + NADH + H(+)
- pdxA, 4-hydroxy-L-threonine phosphate dehydrogenase PdxA (COG1995; EC 1.1.1.262): EL028_RS13350 (WP_062771836.1, 329 aa)
  4-(phosphooxy)-L-threonine + NAD(+) = 3-amino-2-oxopropyl phosphate + CO2 + NADH
- pdxJ, Pyridoxine 5'-phosphate synthase PdxJ (COG0854; EC 2.6.99.2): EL028_RS00685 (WP_062774583.1, 243 aa)
  3-amino-2-oxopropyl phosphate + 1-deoxy-D-xylulose 5-phosphate = pyridoxine 5'-phosphate + phosphate + 2 H2O + H(+)
- pdxK, Pyridoxal/pyridoxine/pyridoxamine kinase (COG2240; EC 2.7.1.35): EL028_RS01255 (WP_062774383.1, 288 aa), EL028_RS06640 (WP_062776809.1, 286 aa)
  pyridoxal + ATP = pyridoxal 5'-phosphate + ADP + H(+)
- pdxH, Pyridoxine/pyridoxamine 5'-phosphate oxidase (COG0259; EC 1.4.3.5): EL028_RS06650 (WP_062776805.1, 218 aa)
  (1) pyridoxamine 5'-phosphate + O2 + H2O = pyridoxal 5'-phosphate + H2O2 + NH4(+). (2) pyridoxine 5'-phosphate + O2 = pyridoxal 5'-phosphate + H2O2
Not found in this genome: dxs (COG1154), SNZ1 (COG0214), SNZ2 (COG0311)
